Protein biosynthesis > translation elongation > eEF2 mRNA-translocation factor activity > regulatory eEF2 diphthamide-modification > diphthamide biosynthesis chaperone (DPH3)
Daucus carota, MapMan bin assignment (PLAZA 5.0)

Identifier: 17.5.2.2.3
Parent bin: Protein biosynthesis > translation elongation > eEF2 mRNA-translocation factor activity > regulatory eEF2 diphthamide-modification

Genes assigned to this bin (2):
- DCAR_020688
- DCAR_022074
